7,8-dihydroneopterin triphosphate biosynthesis in Achromobacter aloeverae

Class: Cofactor biosynthesis. Proteins placed by automatic annotation (unreviewed entries).

Sub-pathway: 7,8-dihydroneopterin triphosphate from GTP
Step 1 of 1: GTP cyclohydrolase I (EC 3.5.4.16). Genes: folE2 (C7R54_26930, A0A4Q1HDB7), folE (C7R54_04555, A0A4Q1HPM8)
  GTP + H2O = 7,8-dihydroneopterin 3'-triphosphate + formate + H(+) [RHEA:17473]
